EMBL GEMs Lysinibacillus macroides DSM 54: Membrane Lipid Metabolism
Organism: Lysinibacillus macroides DSM 54
51 reactions and 27 genes.
The model file names no subsystems; reactions are grouped by the subsystem or pathway that their identifiers have in BiGG, VMH, KEGG or MetaCyc, so a group may be only a fragment of its pathway.

1. Acyl-CoA dehydrogenase (butanoyl-CoA), EC 1.3.99.3
   Butanoyl-CoA + FAD ⇌ Crotonoyl-CoA + FADH2  (cytosol)
   Genes: WP_053993156.1 or WP_053993290.1 or WP_083448487.1

2. 3-hydroxyacyl-CoA dehydratase (3-hydroxybutanoyl-CoA), EC 4.2.1.55
   (S)-3-Hydroxybutanoyl-CoA ⇌ Crotonoyl-CoA + H2O  (cytosol)
   Genes: WP_053994844.1 or WP_053994925.1 or WP_053995152.1

3. Acyl-CoA dehydrogenase (hexanoyl-CoA), EC 1.3.99.3
   FAD + Hexanoyl-CoA (n-C6:0CoA) ⇌ FADH2 + Trans-Hex-2-enoyl-CoA  (cytosol)
   Genes: WP_053993156.1 or WP_053993290.1 or WP_083448487.1

4. 3-hydroxyacyl-CoA dehydratase (3-hydroxyhexanoyl-CoA), EC 4.2.1.74
   (S)-3-Hydroxyhexanoyl-CoA ⇌ H2O + Trans-Hex-2-enoyl-CoA  (cytosol)
   Genes: WP_053993233.1 or WP_053994844.1 or WP_053994925.1 or WP_053995152.1 or WP_053996399.1

5. Acyl-CoA dehydrogenase (octanoyl-CoA), EC 1.3.99.3
   FAD + Octanoyl-CoA (n-C8:0CoA) ⇌ FADH2 + Trans-Oct-2-enoyl-CoA  (cytosol)
   Genes: WP_053993156.1 or WP_053993290.1 or WP_083448487.1

6. 3-hydroxyacyl-CoA dehydratase (3-hydroxyoctanoyl-CoA), EC 4.2.1.74
   (S)-3-Hydroxyoctanoyl-CoA ⇌ H2O + Trans-Oct-2-enoyl-CoA  (cytosol)
   Genes: WP_053993233.1 or WP_053994844.1 or WP_053994925.1 or WP_053995152.1 or WP_053996399.1

7. Acyl-CoA dehydrogenase (dodecanoyl-CoA), EC 1.3.99.3
   Dodecanoyl-CoA (n-C12:0CoA) + FAD → Trans-Dodec-2-enoyl-CoA + FADH2  (cytosol)
   Genes: WP_053993156.1 or WP_053993290.1 or WP_083448487.1

8. 3-hydroxyacyl-CoA dehydratase (3-hydroxydodecanoyl-CoA), EC 4.2.1.74
   (S)-3-Hydroxydodecanoyl-CoA ⇌ Trans-Dodec-2-enoyl-CoA + H2O  (cytosol)
   Genes: WP_053994844.1 or WP_053994925.1 or WP_053995152.1

9. Acyl-CoA dehydrogenase (tetradecanoyl-CoA), EC 1.3.99.3
   FAD + Tetradecanoyl-CoA (n-C14:0CoA) ⇌ FADH2 + Trans-Tetradec-2-enoyl-CoA  (cytosol)
   Genes: WP_053993156.1 or WP_053993290.1 or WP_083448487.1

10. 3-cis-2-trans-enoyl-CoA isomerase, EC 5.3.3.8
   Tetradecenoyl-CoA (n-C14:1CoA) ⇌ Trans-Tetradec-2-enoyl-CoA  (cytosol)
   Genes: WP_053994137.1 or WP_053994844.1 or WP_053994925.1 or WP_053995152.1

11. 3-hydroxyacyl-CoA dehydratase (3-hydroxytetradecanoyl-CoA), EC 4.2.1.74
   (S)-3-Hydroxytetradecanoyl-CoA ⇌ H2O + Trans-Tetradec-2-enoyl-CoA  (cytosol)
   Genes: WP_053993233.1 or WP_053994844.1 or WP_053994925.1 or WP_053995152.1 or WP_053996399.1

12. Acyl-CoA dehydrogenase (octadecanoyl-CoA)
   FAD + Stearoyl-CoA (n-C18:0CoA) ⇌ FADH2 + Trans-Octadec-2-enoyl-CoA  (cytosol)
   Genes: WP_053993156.1 or WP_053993290.1 or WP_083448487.1

13. 3-cis-2-trans-enoyl-CoA isomerase, EC 5.3.3.8
   Octadecenoyl-CoA (n-C18:1CoA) ⇌ Trans-Octadec-2-enoyl-CoA  (cytosol)
   Genes: WP_053994137.1 or WP_053994844.1 or WP_053994925.1 or WP_053995152.1

14. 3-hydroxyacyl-CoA dehydratase (3-hydroxyoctadecanoyl-CoA), EC 4.2.1.134
   (S)-3-Hydroxyoctadecanoyl-CoA ⇌ H2O + Trans-Octadec-2-enoyl-CoA  (cytosol)
   Genes: WP_053994844.1 or WP_053994925.1 or WP_053995152.1

15. 3-cis-2-trans-enoyl-CoA isomerase, EC 5.3.3.8
   Hexadecenoyl-CoA (n-C16:1CoA) ⇌ Trans-Hexadec-2-enoyl-CoA  (cytosol)
   Genes: WP_053994137.1 or WP_053994844.1 or WP_053994925.1 or WP_053995152.1

16. Acyl-CoA dehydrogenase (hexadecanoyl-CoA), EC 1.3.99.3
   FAD + Palmitoyl-CoA (n-C16:0CoA) ⇌ FADH2 + Trans-Hexadec-2-enoyl-CoA  (cytosol)
   Genes: WP_053993156.1 or WP_053993290.1 or WP_083448487.1

17. 3-hydroxyacyl-CoA dehydratase (3-hydroxyhexadecanoyl-CoA), EC 4.2.1.74
   (S)-3-Hydroxyhexadecanoyl-CoA ⇌ H2O + Trans-Hexadec-2-enoyl-CoA  (cytosol)
   Genes: WP_053993233.1 or WP_053994844.1 or WP_053994925.1 or WP_053995152.1 or WP_053996399.1

18. Acetyl-CoA C-acetyltransferase, EC 2.3.1.9
   2 Acetyl-CoA ⇌ Acetoacetyl-CoA + CoA  (cytosol)
   Genes: WP_053993151.1 or WP_053993345.1 or WP_053994107.1 or WP_053994331.1

19. 3-hydroxyacyl-CoA dehydrogenase (acetoacetyl-CoA), EC 1.1.1.35
   Acetoacetyl-CoA + H+ + NADH ⇌ (S)-3-Hydroxybutanoyl-CoA + NAD+  (cytosol)
   Genes: WP_053994425.1 or WP_053995358.1

20. 3-hydroxyacyl-CoA dehydrogenase (acetoacetyl-CoA), EC 1.1.1.35
   (S)-3-Hydroxybutanoyl-CoA + NAD+ → Acetoacetyl-CoA + H+ + NADH  (cytosol)
   Genes: WP_053994137.1 or WP_053994332.1

21. 3-ketoacyl-CoA thiolase, EC 2.3.1.9
   Acetoacetyl-CoA + CoA → 2 Acetyl-CoA  (cytosol)
   Genes: WP_053994331.1

22. Acetyl-CoA C-acyltransferase (butanoyl-CoA) (r), EC 2.3.1.9
   Acetyl-CoA + Butanoyl-CoA ⇌ 3-Oxohexanoyl-CoA + CoA  (cytosol)
   Genes: WP_053993345.1 or WP_053994107.1 or WP_053994331.1 or WP_053995044.1

23. 3-hydroxyacyl-CoA dehydrogenase (3-oxohexanoyl-CoA), EC 1.1.1.35
   3-Oxohexanoyl-CoA + H+ + NADH ⇌ (S)-3-Hydroxyhexanoyl-CoA + NAD+  (cytosol)
   Genes: WP_053994425.1 or WP_053995045.1 or WP_053995358.1

24. 3-hydroxyacyl-CoA dehydrogenase (3-oxohexanoyl-CoA), EC 1.1.1.35
   (S)-3-Hydroxyhexanoyl-CoA + NAD+ → 3-Oxohexanoyl-CoA + H+ + NADH  (cytosol)
   Genes: WP_053994137.1 or WP_053994332.1

25. Acetyl-CoA C-acyltransferase (hexanoyl-CoA) (r), EC 2.3.1.9
   Acetyl-CoA + Hexanoyl-CoA (n-C6:0CoA) ⇌ 3-Oxooctanoyl-CoA + CoA  (cytosol)
   Genes: WP_053993345.1 or WP_053994331.1 or WP_053995044.1

26. 3-hydroxyacyl-CoA dehydrogenase (3-oxooctanoyl-CoA), EC 1.1.1.35
   3-Oxooctanoyl-CoA + H+ + NADH ⇌ (S)-3-Hydroxyoctanoyl-CoA + NAD+  (cytosol)
   Genes: WP_053994425.1 or WP_053995045.1 or WP_053995358.1

27. 3-hydroxyacyl-CoA dehydrogenase (3-oxooctanoyl-CoA), EC 1.1.1.35
   (S)-3-Hydroxyoctanoyl-CoA + NAD+ → 3-Oxooctanoyl-CoA + H+ + NADH  (cytosol)
   Genes: WP_053994137.1 or WP_053994332.1

28. Acetyl-CoA C-acyltransferase (octanoyl-CoA) (r), EC 2.3.1.9
   Acetyl-CoA + Octanoyl-CoA (n-C8:0CoA) ⇌ 3-Oxodecanoyl-CoA + CoA  (cytosol)
   Genes: WP_053993345.1 or WP_053994331.1 or WP_053995044.1

29. 3-hydroxyacyl-CoA dehydrogenase (3-oxodecanoyl-CoA), EC 1.1.1.35
   3-Oxodecanoyl-CoA + H+ + NADH ⇌ (S)-3-Hydroxydecanoyl-CoA + NAD+  (cytosol)
   Genes: WP_053994425.1 or WP_053995045.1 or WP_053995358.1

30. 3-hydroxyacyl-CoA dehydratase (3-hydroxydecanoyl-CoA), EC 4.2.1.74
   (S)-3-Hydroxydecanoyl-CoA ⇌ Trans-Dec-2-enoyl-CoA + H2O  (cytosol)
   Genes: WP_053993233.1 or WP_053994844.1 or WP_053994925.1 or WP_053995152.1 or WP_053996399.1

31. Acyl-CoA dehydrogenase (decanoyl-CoA), EC 1.3.99.3
   Decanoyl-CoA (n-C10:0CoA) + FAD ⇌ Trans-Dec-2-enoyl-CoA + FADH2  (cytosol)
   Genes: WP_053993156.1 or WP_053993290.1 or WP_083448487.1

32. 3-hydroxyacyl-CoA dehydrogenase (3-oxodecanoyl-CoA), EC 1.1.1.35
   (S)-3-Hydroxydecanoyl-CoA + NAD+ → 3-Oxodecanoyl-CoA + H+ + NADH  (cytosol)
   Genes: WP_053994137.1 or WP_053994332.1

33. Acetyl-CoA C-acyltransferase (dodecanoyl-CoA) (r), EC 2.3.1.9
   Acetyl-CoA + Dodecanoyl-CoA (n-C12:0CoA) ⇌ 3-Oxotetradecanoyl-CoA + CoA  (cytosol)
   Genes: WP_053993345.1 or WP_053994331.1

34. 3-hydroxyacyl-CoA dehydrogenase (3-oxotetradecanoyl-CoA), EC 1.1.1.35
   3-Oxotetradecanoyl-CoA + H+ + NADH ⇌ (S)-3-Hydroxytetradecanoyl-CoA + NAD+  (cytosol)
   Genes: WP_053994425.1 or WP_053995045.1 or WP_053995358.1

35. 3-hydroxyacyl-CoA dehydrogenase (3-oxotetradecanoyl-CoA), EC 1.1.1.35
   (S)-3-Hydroxytetradecanoyl-CoA + NAD+ → 3-Oxotetradecanoyl-CoA + H+ + NADH  (cytosol)
   Genes: WP_053994137.1 or WP_053994332.1

36. Acetyl-CoA C-acyltransferase (tetradecanoyl-CoA) (r), EC 2.3.1.9
   Acetyl-CoA + Tetradecanoyl-CoA (n-C14:0CoA) ⇌ 3-Oxohexadecanoyl-CoA + CoA  (cytosol)
   Genes: WP_053993345.1 or WP_053994331.1 or WP_053995044.1

37. 3-hydroxyacyl-CoA dehydrogenase (3-oxohexadecanoyl-CoA), EC 1.1.1.35
   3-Oxohexadecanoyl-CoA + H+ + NADH ⇌ (S)-3-Hydroxyhexadecanoyl-CoA + NAD+  (cytosol)
   Genes: WP_053994425.1 or WP_053995045.1 or WP_053995358.1

38. 3-hydroxyacyl-CoA dehydrogenase (3-oxohexadecanoyl-CoA), EC 1.1.1.35
   (S)-3-Hydroxyhexadecanoyl-CoA + NAD+ → 3-Oxohexadecanoyl-CoA + H+ + NADH  (cytosol)
   Genes: WP_053994137.1 or WP_053994332.1

39. Acetyl-CoA acyltransferase (hexadecanoyl-CoA), (r)
   3-Oxooctadecanoyl-CoA + CoA ⇌ Acetyl-CoA + Palmitoyl-CoA (n-C16:0CoA)  (cytosol)
   Genes: WP_053993345.1 or WP_053994331.1

40. Acetyl-CoA carboxylase, EC 6.4.1.2
   Acetyl-CoA + ATP + Bicarbonate → ADP + H+ + Malonyl-CoA + Phosphate  (cytosol)
   Genes: (WP_053993235.1 and WP_053994472.1) or (WP_053994353.1 and WP_053994437.1 and WP_053994438.1 and WP_053996455.1 and WP_053996456.1)

41. Malonyl-CoA-ACP transacylase, EC 2.3.1.86
   Acyl carrier protein + Malonyl-CoA ⇌ CoA + Malonyl-[acyl-carrier protein]  (cytosol)

42. Beta-ketoacyl-ACP synthase, EC 2.3.1.86
   Acetyl-ACP + H+ + Malonyl-[acyl-carrier protein] → Acyl carrier protein + Acetoacetyl-ACP + CO2  (cytosol)
   Genes: WP_053994832.1

43. Acetyl-CoA ACP transacylase, EC 2.3.1.86
   Acyl carrier protein + Acetyl-CoA ⇌ Acetyl-ACP + CoA  (cytosol)
   Genes: WP_053994832.1

44. Beta-ketoacyl-ACP synthase (2), EC 2.3.1.180
   Acetyl-CoA + H+ + Malonyl-[acyl-carrier protein] → Acetoacetyl-ACP + CO2 + CoA  (cytosol)
   Genes: WP_053994832.1

45. 3-hydroxy-myristoyl-ACP synthesis
   Dodecanoyl-ACP (n-C12:0ACP) + 2 H+ + Malonyl-[acyl-carrier protein] + NADPH → (R)-3-Hydroxytetradecanoyl-[acyl-carrier protein] + Acyl carrier protein + CO2 + NADP+  (cytosol)
   Genes: WP_053994819.1 and WP_053994832.1

46. Malonyl-ACP decarboxylase, EC 4.1.1.87
   H+ + Malonyl-[acyl-carrier protein] → Acetyl-ACP + CO2  (cytosol)
   Genes: WP_053994832.1

47. Acetyl-CoA C-acyltransferase (decanoyl-CoA) (r), EC 2.3.1.9
   3-Oxododecanoyl-CoA + CoA → Acetyl-CoA + Decanoyl-CoA (n-C10:0CoA)  (cytosol)
   Genes: WP_053993345.1 or WP_053994331.1

48. 3-hydroxyacyl-CoA dehydrogenase (3-oxododecanoyl-CoA), EC 1.1.1.35
   3-Oxododecanoyl-CoA + H+ + NADH ⇌ (S)-3-Hydroxydodecanoyl-CoA + NAD+  (cytosol)
   Genes: WP_053994425.1 or WP_053995045.1 or WP_053995358.1

49. 3-hydroxyacyl-CoA dehydrogenase (3-oxododecanoyl-CoA), EC 1.1.1.35
   (S)-3-Hydroxydodecanoyl-CoA + NAD+ → 3-Oxododecanoyl-CoA + H+ + NADH  (cytosol)
   Genes: WP_053994137.1 or WP_053994332.1

50. 3-hydroxyacyl-CoA dehydrogenase (3-oxooctadecanoyl-CoA), peroxisomal, EC 1.1.1.35
   3-Oxooctadecanoyl-CoA + H+ + NADH ⇌ (S)-3-Hydroxyoctadecanoyl-CoA + NAD+  (cytosol)
   Genes: WP_053994425.1 or WP_053995358.1

51. 3-hydroxyacyl-CoA dehydrogenase (3-oxooctadecanoyl-CoA), EC 1.1.1.35
   (S)-3-Hydroxyoctadecanoyl-CoA + NAD+ → 3-Oxooctadecanoyl-CoA + H+ + NADH  (cytosol)
   Genes: WP_053994137.1